Pathway: Folate biosynthesis - Beijerinckia indica
KEGG pathway bid00790
Organism: Beijerinckia indica (Prokaryotes > Bacteria > Alphaproteobacteria > Beijerinckia)
Derived from the reference map by orthology, which does not show that the pathway is active here.
Class: Metabolism > Metabolism of cofactors and vitamins

## PreQ1 biosynthesis, GTP => 7-Aminomethyl-7-deazaguanine (module M00988, complete in this genome)
1) GTP => Formamidopyrimidine nucleoside triphosphate. GTP + H2O <=> Formamidopyrimidine nucleoside triphosphate (R00428, EC 3.5.4.16). Catalysed by GTP cyclohydrolase IA: Bind_1576.
2) Formamidopyrimidine nucleoside triphosphate => 2,5-Diaminopyrimidine nucleoside triphosphate. Formamidopyrimidine nucleoside triphosphate + H2O <=> 2,5-Diaminopyrimidine nucleoside triphosphate + Formate (R05046, EC 3.5.4.16). Catalysed by GTP cyclohydrolase IA: Bind_1576.
3) 2,5-Diaminopyrimidine nucleoside triphosphate <=> 2,5-Diamino-6-(5'-triphosphoryl-3',4'-trihydroxy-2'-oxopentyl)-amino-4-oxopyrimidine (R05048, EC 3.5.4.16). Catalysed by GTP cyclohydrolase IA: Bind_1576.
4) 2,5-Diamino-6-(5'-triphosphoryl-3',4'-trihydroxy-2'-oxopentyl)-amino-4-oxopyrimidine => 7,8-Dihydroneopterin 3'-triphosphate. 7,8-Dihydroneopterin 3'-triphosphate + H2O <=> 2,5-Diamino-6-(5'-triphosphoryl-3',4'-trihydroxy-2'-oxopentyl)-amino-4-oxopyrimidine (R04639, EC 3.5.4.16). Catalysed by GTP cyclohydrolase IA: Bind_1576.
5) 7,8-Dihydroneopterin 3'-triphosphate => 6-Carboxy-5,6,7,8-tetrahydropterin. 7,8-Dihydroneopterin 3'-triphosphate + H2O <=> 6-Carboxy-5,6,7,8-tetrahydropterin + Acetaldehyde + Triphosphate (R09959, EC 4.1.2.50). Catalysed by 6-pyruvoyltetrahydropterin/6-carboxytetrahydropterin synthase: Bind_2178.
6) 6-Carboxy-5,6,7,8-tetrahydropterin => 7-Carboxy-7-carbaguanine. 6-Carboxy-5,6,7,8-tetrahydropterin <=> 7-Carboxy-7-carbaguanine + Ammonia (R10002, EC 4.3.99.3). Catalysed by 7-carboxy-7-deazaguanine synthase: Bind_2177.
7) 7-Carboxy-7-carbaguanine => 7-Cyano-7-carbaguanine. 2 ATP + Ammonia + 7-Carboxy-7-carbaguanine <=> 2 AMP + 2 Diphosphate + 7-Cyano-7-carbaguanine (R09978, EC 6.3.4.20). Catalysed by 7-cyano-7-deazaguanine synthase: Bind_0258.
8) 7-Cyano-7-carbaguanine => 7-Aminomethyl-7-carbaguanine. 7-Aminomethyl-7-carbaguanine + 2 NADP+ <=> 7-Cyano-7-carbaguanine + 2 NADPH + 2 H+ (R07605, EC 1.7.1.13). Catalysed by 7-cyano-7-deazaguanine reductase: Bind_1461, Bind_1463.

## Molybdenum cofactor biosynthesis, GTP => molybdenum cofactor (module M00880, complete in this genome)
1) GTP => (8S)-3',8-Cyclo-7,8-dihydroguanosine 5'-triphosphate. GTP + S-Adenosyl-L-methionine + Reduced acceptor <=> (8S)-3',8-Cyclo-7,8-dihydroguanosine 5'-triphosphate + 5'-Deoxyadenosine + L-Methionine + Acceptor (R09394, EC 4.1.99.22). Catalysed by GTP 3',8-cyclase: Bind_1785.
2) (8S)-3',8-Cyclo-7,8-dihydroguanosine 5'-triphosphate => Precursor Z. (8S)-3',8-Cyclo-7,8-dihydroguanosine 5'-triphosphate + H2O <=> Precursor Z + Diphosphate (R11372, EC 4.6.1.17). Catalysed by cyclic pyranopterin monophosphate synthase: Bind_1417.
3) Precursor Z => Molybdopterin. Precursor Z + 2 Thiocarboxy-[sulfur-carrier protein] <=> Molybdopterin + 2 Sulfur-carrier protein (R09395, EC 2.8.1.12). Catalysed by molybdopterin synthase catalytic subunit: Bind_1715.
4) Molybdopterin => Adenylated molybdopterin. ATP + Molybdopterin <=> Diphosphate + Adenylated molybdopterin (R09726, EC 2.7.7.75). Catalysed by molybdopterin adenylyltransferase: Bind_3282.
5) Adenylated molybdopterin => Molybdoenzyme molybdenum cofactor. Adenylated molybdopterin + Molybdate <=> Molybdoenzyme molybdenum cofactor + AMP + H2O (R09735, EC 2.10.1.1). Catalysed by molybdopterin molybdotransferase: Bind_0992, Bind_1418.

## Tetrahydrofolate biosynthesis, GTP => THF (module M00126, partly present)
1) GTP => Formamidopyrimidine nucleoside triphosphate. Reaction R00428 (Bind_1576), as in step 1 of module M00988.
2) Formamidopyrimidine nucleoside triphosphate => 2,5-Diaminopyrimidine nucleoside triphosphate. Reaction R05046 (Bind_1576), as in step 2 of module M00988.
3) 2,5-Diaminopyrimidine nucleoside triphosphate => 2,5-Diamino-6-(5'-triphosphoryl-3',4'-trihydroxy-2'-oxopentyl)-amino-4-oxopyrimidine. Reaction R05048 (Bind_1576), as in step 3 of module M00988.
4) 2,5-Diamino-6-(5'-triphosphoryl-3',4'-trihydroxy-2'-oxopentyl)-amino-4-oxopyrimidine => 7,8-Dihydroneopterin 3'-triphosphate. Reaction R04639 (Bind_1576), as in step 4 of module M00988.
5) 7,8-Dihydroneopterin 3'-triphosphate => Dihydroneopterin phosphate. Reaction R04638. No gene is listed for this step.
6) Dihydroneopterin phosphate => 7,8-Dihydroneopterin. Reaction R04621. No gene is listed for this step.
* Alternative to steps 5-6: 7,8-Dihydroneopterin 3'-triphosphate => 7,8-Dihydroneopterin. 7,8-Dihydroneopterin 3'-triphosphate + 3 H2O <=> 7,8-Dihydroneopterin + 3 Orthophosphate (R04620, EC 3.1.3.1). Catalysed by alkaline phosphatase D: putative alkaline phosphatase (PhoD) (Bind_1503).
7) 7,8-Dihydroneopterin => 6-(Hydroxymethyl)-7,8-dihydropterin. Reaction R03504. No gene is listed for this step.
8) 6-(Hydroxymethyl)-7,8-dihydropterin => 6-Hydroxymethyl-7,8-dihydropterin diphosphate. ATP + 6-(Hydroxymethyl)-7,8-dihydropterin <=> AMP + 6-Hydroxymethyl-7,8-dihydropterin diphosphate (R03503, EC 2.7.6.3). Catalysed by 2-amino-4-hydroxy-6-hydroxymethyldihydropteridine diphosphokinase: Bind_0146.
9) From the product of step 7: 6-(Hydroxymethyl)-7,8-dihydropterin => Dihydropteroate. 6-(Hydroxymethyl)-7,8-dihydropterin + 4-Aminobenzoate <=> Dihydropteroate + H2O (R03066, EC 2.5.1.15). Catalysed by dihydropteroate synthase: Bind_0147.
10) From the product of step 8: 6-Hydroxymethyl-7,8-dihydropterin diphosphate => Dihydropteroate. 6-Hydroxymethyl-7,8-dihydropterin diphosphate + 4-Aminobenzoate <=> Diphosphate + Dihydropteroate (R03067, EC 2.5.1.15). Catalysed by dihydropteroate synthase: Bind_0147.
11) Dihydropteroate => Dihydrofolate. ATP + Dihydropteroate + L-Glutamate <=> ADP + Orthophosphate + Dihydrofolate (R02237, EC 6.3.2.12, 6.3.2.17). Catalysed by dihydrofolate synthase / folylpolyglutamate synthase: Bind_1986.
12) Dihydrofolate <=> Tetrahydrofolate. Tetrahydrofolate + NAD+ <=> Dihydrofolate + NADH + H+ (R00936, EC 1.5.1.3). Catalysed by dihydrofolate reductase: Bind_1729. Alternatively: Tetrahydrofolate + NADP+ <=> Dihydrofolate + NADPH + H+ (R00939, EC 1.5.1.3). Catalysed by dihydrofolate reductase: Bind_1729.

## Further reactions
* GTP => 2,5-Diamino-6-(5-phospho-D-ribosylamino)pyrimidin-4(3H)-one. GTP + 4 H2O <=> Formate + 2,5-Diamino-6-(5-phospho-D-ribosylamino)pyrimidin-4(3H)-one + 2 Orthophosphate (R00425, EC 3.5.4.25). Catalysed by 3,4-dihydroxy 2-butanone 4-phosphate synthase / GTP cyclohydrolase II: Bind_0944.
* 7,8-Dihydroneopterin 3'-triphosphate => 6-Pyruvoyltetrahydropterin. 7,8-Dihydroneopterin 3'-triphosphate <=> 6-Pyruvoyltetrahydropterin + Triphosphate (R04286, EC 4.2.3.12). Catalysed by 6-pyruvoyltetrahydropterin/6-carboxytetrahydropterin synthase: Bind_2178.
* 4-(beta-D-Ribofuranosyl)aniline 5'-phosphate + 6-Hydroxymethyl-7,8-dihydropterin diphosphate => N-[(7,8-Dihydropterin-6-yl)methyl]-4-(beta-D-ribofuranosyl)aniline 5'-phosphate. 6-Hydroxymethyl-7,8-dihydropterin diphosphate + 4-(beta-D-Ribofuranosyl)aniline 5'-phosphate <=> N-[(7,8-Dihydropterin-6-yl)methyl]-4-(beta-D-ribofuranosyl)aniline 5'-phosphate + Diphosphate (R10339, EC 2.5.1.105). Catalysed by 7,8-dihydropterin-6-yl-methyl-4-(beta-D-ribofuranosyl)aminobenzene 5'-phosphate synthase: Bind_0186.
* Dihydrofolate <=> Folate. Dihydrofolate + NAD+ <=> Folate + NADH + H+ (R02235, EC 1.5.1.3). Catalysed by dihydrofolate reductase: Bind_1729.
* Folate => Tetrahydrofolate. Tetrahydrofolate + 2 NAD+ <=> Folate + 2 NADH + 2 H+ (R00937, EC 1.5.1.3). Catalysed by dihydrofolate reductase: Bind_1729.
* Tetrahydrofolate <=> THF-L-glutamate. ATP + Tetrahydrofolate + L-Glutamate <=> ADP + Orthophosphate + THF-L-glutamate (R00942, EC 6.3.2.17). Catalysed by dihydrofolate synthase / folylpolyglutamate synthase: Bind_1986.
* Folate => Tetrahydrofolate. Tetrahydrofolate + 2 NADP+ <=> Folate + 2 NADPH + 2 H+ (R00940, EC 1.5.1.3). Catalysed by dihydrofolate reductase: Bind_1729.
* Dihydrofolate <=> Folate. Dihydrofolate + NADP+ <=> Folate + NADPH + H+ (R02236, EC 1.5.1.3). Catalysed by dihydrofolate reductase: Bind_1729.
* 4a-Hydroxytetrahydrobiopterin => Dihydrobiopterin. 4a-Hydroxytetrahydrobiopterin <=> Dihydrobiopterin + H2O (R04734, EC 4.2.1.96). Catalysed by 4a-hydroxytetrahydrobiopterin dehydratase: Bind_3578.
* 7,8-Dihydrobiopterin => Tetrahydrobiopterin. Tetrahydrobiopterin + NADP+ <=> 7,8-Dihydrobiopterin + NADPH + H+ (R11765, EC 1.5.1.3). Catalysed by dihydrofolate reductase: Bind_1729.
* Molybdoenzyme molybdenum cofactor => Guanylyl molybdenum cofactor. Molybdoenzyme molybdenum cofactor + GTP <=> Guanylyl molybdenum cofactor + Diphosphate (R11581, EC 2.7.7.77). Catalysed by molybdenum cofactor guanylyltransferase: Bind_0993.
* Chorismate => 4-Amino-4-deoxychorismate. Chorismate + L-Glutamine <=> 4-Amino-4-deoxychorismate + L-Glutamate (R01716, EC 2.6.1.85). Catalysed by para-aminobenzoate synthetase component II: Bind_1138; para-aminobenzoate synthetase component I: Bind_1137.
* THF-polyglutamate <=> THF-polyglutamate. ATP + THF-polyglutamate(n) + L-Glutamate <=> ADP + Orthophosphate + THF-polyglutamate(n+1) (R04241, EC 6.3.2.17). Catalysed by dihydrofolate synthase / folylpolyglutamate synthase: Bind_1986.

## Modules complete in this genome
* Molybdenum cofactor biosynthesis, GTP => molybdenum cofactor (M00880)
* PreQ1 biosynthesis, GTP => 7-Aminomethyl-7-deazaguanine (M00988)
